Pantothenate and CoA biosynthesis - Metabacillus litoralis
KEGG pathway mlit00770
Organism: Metabacillus litoralis (Prokaryotes > Bacteria > Bacilli > Metabacillus)
Derived from the reference map by orthology, which does not show that the pathway is active here.
Class: Metabolism > Metabolism of cofactors and vitamins

## Pantothenate biosynthesis, valine/L-aspartate => pantothenate (module M00119, complete in this genome)
(1) L-Valine <=> 3-Methyl-2-oxobutanoic acid. L-Valine + 2-Oxoglutarate <=> 3-Methyl-2-oxobutanoic acid + L-Glutamate (R01214, EC 2.6.1.42). Catalysed by branched-chain amino acid aminotransferase: ilvE (KDJ21_012140), KDJ21_015865.
(2) 3-Methyl-2-oxobutanoic acid => 2-Dehydropantoate. 5,10-Methylenetetrahydrofolate + 3-Methyl-2-oxobutanoic acid + H2O <=> Tetrahydrofolate + 2-Dehydropantoate (R01226, EC 2.1.2.11). Catalysed by 3-methyl-2-oxobutanoate hydroxymethyltransferase: panB (KDJ21_014810).
(3) 2-Dehydropantoate <=> (R)-Pantoate. (R)-Pantoate + NADP+ <=> 2-Dehydropantoate + NADPH + H+ (R02472, EC 1.1.1.169). Catalysed by 2-dehydropantoate 2-reductase: KDJ21_021770, KDJ21_022160.
(4) New starting compound: L-Aspartate => beta-Alanine. L-Aspartate <=> beta-Alanine + CO2 (R00489, EC 4.1.1.11). Catalysed by aspartate 1-decarboxylase: panD (KDJ21_014820).
(5) (R)-Pantoate + beta-Alanine => Pantothenate. ATP + (R)-Pantoate + beta-Alanine <=> AMP + Diphosphate + Pantothenate (R02473, EC 6.3.2.1). Catalysed by pantoate--beta-alanine ligase: panC (KDJ21_014815).

## Coenzyme A biosynthesis, pantothenate => CoA (module M00120, complete in this genome)
(1) Pantothenate => D-4'-Phosphopantothenate. ATP + Pantothenate <=> ADP + D-4'-Phosphopantothenate (R03018, EC 2.7.1.33). Catalysed by type III pantothenate kinase: KDJ21_004865.
(2) D-4'-Phosphopantothenate => (R)-4'-Phosphopantothenoyl-L-cysteine. CTP + D-4'-Phosphopantothenate + L-Cysteine <=> CMP + Diphosphate + (R)-4'-Phosphopantothenoyl-L-cysteine (R04231, EC 6.3.2.5). Catalysed by phosphopantothenoylcysteine decarboxylase / phosphopantothenate---cysteine ligase: coaBC (KDJ21_021480).
(3) (R)-4'-Phosphopantothenoyl-L-cysteine => Pantetheine 4'-phosphate. (R)-4'-Phosphopantothenoyl-L-cysteine <=> Pantetheine 4'-phosphate + CO2 (R03269, EC 4.1.1.36). Catalysed by phosphopantothenoylcysteine decarboxylase / phosphopantothenate---cysteine ligase: coaBC.
(4) Pantetheine 4'-phosphate <=> Dephospho-CoA. ATP + Pantetheine 4'-phosphate <=> Diphosphate + Dephospho-CoA (R03035, EC 2.7.7.3). Catalysed by pantetheine-phosphate adenylyltransferase: coaD (KDJ21_021820).
(5) Dephospho-CoA => CoA. ATP + Dephospho-CoA <=> ADP + CoA (R00130, EC 2.7.1.24). Catalysed by dephospho-CoA kinase: coaE (KDJ21_011900).

## Pyrimidine degradation, uracil => beta-alanine, thymine => 3-aminoisobutanoate (module M00046, partly present)
(1) Uracil <=> 5,6-Dihydrouracil. 5,6-Dihydrouracil + NAD+ <=> Uracil + NADH + H+ (R00977, EC 1.3.1.1). Catalysed by dihydropyrimidine dehydrogenase (NAD+) subunit PreA: preA (KDJ21_024195).
(2) 5,6-Dihydrouracil => 3-Ureidopropionate. 5,6-Dihydrouracil + H2O <=> 3-Ureidopropionate (R02269, EC 3.5.2.2). Catalysed by dihydropyrimidinase: hydA (KDJ21_024190).
(3) 3-Ureidopropionate => beta-Alanine. 3-Ureidopropionate + H2O <=> beta-Alanine + CO2 + Ammonia (R00905, EC 3.5.1.6). Catalysed by beta-ureidopropionase / N-carbamoyl-L-amino-acid hydrolase: KDJ21_023940, KDJ21_025230.
(4) New starting compound: Thymine => (R)-5,6-Dihydrothymine. (R)-5,6-Dihydrothymine + NAD+ <=> Thymine + NADH + H+ (R11026, EC 1.3.1.1). Catalysed by dihydropyrimidine dehydrogenase (NAD+) subunit PreA: preA.
(5) (R)-5,6-Dihydrothymine => (R)-3-Ureidoisobutyrate. (R)-5,6-Dihydrothymine + H2O <=> (R)-3-Ureidoisobutyrate (R03055, EC 3.5.2.2). Catalysed by dihydropyrimidinase: hydA.
(6) (R)-3-Ureidoisobutyrate => (R)-3-Amino-2-methylpropanoate. (R)-3-Ureidoisobutyrate + H2O <=> (R)-3-Amino-2-methylpropanoate + CO2 + Ammonia (R04666, EC 3.5.1.6). Catalysed by beta-ureidopropionase / N-carbamoyl-L-amino-acid hydrolase: KDJ21_023940, KDJ21_025230.

## Further reactions
  3-Aminopropanal => beta-Alanine. 3-Aminopropanal + NAD+ + H2O <=> beta-Alanine + NADH + H+ (R00904, EC 1.2.1.3). Catalysed by aldehyde dehydrogenase (NAD+): KDJ21_009360, KDJ21_019820, KDJ21_025220.
  CoA + Apo-[acyl-carrier protein] => Acyl-carrier protein + Adenosine 3',5'-bisphosphate. CoA + Apo-[acyl-carrier protein] <=> Adenosine 3',5'-bisphosphate + Acyl-carrier protein (R01625, EC 2.7.8.7). Catalysed by holo-[acyl-carrier protein] synthase: acpS (KDJ21_003675).
  Pyruvate => (S)-2-Acetolactate. (S)-2-Acetolactate + CO2 <=> 2 Pyruvate (R00226, EC 2.2.1.6). Catalysed by acetolactate synthase I/II/III large subunit: ilvB (KDJ21_012145), KDJ21_023215; acetolactate synthase I/III small subunit: ilvN (KDJ21_012150).
  (S)-2-Acetolactate => (R)-2,3-Dihydroxy-3-methylbutanoate. (R)-2,3-Dihydroxy-3-methylbutanoate + NADP+ <=> (S)-2-Acetolactate + NADPH + H+ (R04439, EC 1.1.1.86). Catalysed by ketol-acid reductoisomerase: ilvC (KDJ21_012155).
  (R)-2,3-Dihydroxy-3-methylbutanoate => 3-Methyl-2-oxobutanoic acid. (R)-2,3-Dihydroxy-3-methylbutanoate <=> 3-Methyl-2-oxobutanoic acid + H2O (R04441, EC 4.2.1.9). Catalysed by dihydroxy-acid dehydratase: ilvD (KDJ21_015180), ilvD (KDJ21_020030).
  Pantetheine => Pantetheine 4'-phosphate. ATP + Pantetheine <=> ADP + Pantetheine 4'-phosphate (R02971, EC 2.7.1.33). Catalysed by type III pantothenate kinase: KDJ21_004865.
  N-((R)-Pantothenoyl)-L-cysteine => (R)-4'-Phosphopantothenoyl-L-cysteine. ATP + N-((R)-Pantothenoyl)-L-cysteine <=> ADP + (R)-4'-Phosphopantothenoyl-L-cysteine (R04391, EC 2.7.1.33). Catalysed by type III pantothenate kinase: KDJ21_004865.

## Modules complete in this genome
  Valine/isoleucine biosynthesis, pyruvate => valine / 2-oxobutanoate => isoleucine (M00019)
  Pantothenate biosynthesis, valine/L-aspartate => pantothenate (M00119)
  Coenzyme A biosynthesis, pantothenate => CoA (M00120)
